Organism: Comamonas aquatica DA1877. Proteins placed by automatic annotation (unreviewed entries).

Sub-pathway: glycolate from 2-phosphoglycolate
Step 1 of 1: phosphoglycolate phosphatase (EC 3.1.3.18). Genes: AX13_02255 (A0A014NKE2)
  2-phosphoglycolate + H2O = glycolate + phosphate [RHEA:14369]

Pathway: glycolate biosynthesis (organic acid metabolism) in Comamonas aquatica DA1877.
